# Pentose phosphate pathway - Winogradskyella sp. PG-2
KEGG pathway win00030
Organism: Winogradskyella sp. PG-2 (Prokaryotes > Bacteria > Bacteroidota > Winogradskyella)
Projected from a reference pathway through KEGG orthologs, so not all of it need apply to this organism.
Class: Metabolism > Carbohydrate metabolism

[Pentose phosphate pathway, non-oxidative phase, fructose-6P => ribose-5P (module M00007, complete in this genome)]
Step 1: D-Fructose 6-phosphate + D-Glyceraldehyde 3-phosphate <=> D-Erythrose 4-phosphate + D-Xylulose 5-phosphate (R01067, EC 2.2.1.1). Catalysed by transketolase: WPG_0251, WPG_0253.
Step 2: D-Erythrose 4-phosphate + D-Fructose 6-phosphate <=> Sedoheptulose 7-phosphate + D-Glyceraldehyde 3-phosphate. Sedoheptulose 7-phosphate + D-Glyceraldehyde 3-phosphate <=> D-Erythrose 4-phosphate + D-Fructose 6-phosphate (R08575, EC 2.2.1.2). Catalysed by transaldolase: WPG_3451.
Step 3: Sedoheptulose 7-phosphate + D-Glyceraldehyde 3-phosphate <=> D-Ribose 5-phosphate + D-Xylulose 5-phosphate (R01641, EC 2.2.1.1). Catalysed by transketolase: WPG_0251, WPG_0253.
Step 4: D-Xylulose 5-phosphate <=> D-Ribulose 5-phosphate. D-Ribulose 5-phosphate <=> D-Xylulose 5-phosphate (R01529, EC 5.1.3.1). Catalysed by ribulose-phosphate 3-epimerase: WPG_1979.
Step 5: D-Ribulose 5-phosphate <=> D-Ribose 5-phosphate. D-Ribose 5-phosphate <=> D-Ribulose 5-phosphate (R01056, EC 5.3.1.6). Catalysed by ribose 5-phosphate isomerase B: WPG_1307.

[Pentose phosphate pathway (Pentose phosphate cycle) (module M00004, partly present)]
Step 1: beta-D-Glucose 6-phosphate => D-Glucono-1,5-lactone 6-phosphate. Reaction R02736 or R10907. No gene is listed for this step.
Step 2: D-Glucono-1,5-lactone 6-phosphate => 6-Phospho-D-gluconate. Reaction R02035. No gene is listed for this step.
Step 3: 6-Phospho-D-gluconate => D-Ribulose 5-phosphate. 6-Phospho-D-gluconate + NADP+ <=> D-Ribulose 5-phosphate + CO2 + NADPH + H+ (R01528, EC 1.1.1.44). Catalysed by 6-phosphogluconate dehydrogenase: WPG_1065. Alternatively: 6-Phospho-D-gluconate + NAD+ <=> D-Ribulose 5-phosphate + CO2 + NADH + H+ (R10221, EC 1.1.1.343). Catalysed by 6-phosphogluconate dehydrogenase: WPG_1065.
Step 4: D-Ribulose 5-phosphate <=> D-Xylulose 5-phosphate. Reaction R01529 (WPG_1979), as in step 4 of module M00007.
Step 5: From the product of step 3: D-Ribulose 5-phosphate <=> D-Ribose 5-phosphate. Reaction R01056 (WPG_1307), as in step 5 of module M00007.
Step 6: D-Ribose 5-phosphate + D-Xylulose 5-phosphate <=> Sedoheptulose 7-phosphate + D-Glyceraldehyde 3-phosphate. Reaction R01641 (WPG_0251, WPG_0253), as in step 3 of module M00007.
Step 7: Sedoheptulose 7-phosphate + D-Glyceraldehyde 3-phosphate <=> D-Erythrose 4-phosphate + D-Fructose 6-phosphate. Reaction R08575 (WPG_3451), as in step 2 of module M00007.
Step 8: D-Erythrose 4-phosphate + D-Xylulose 5-phosphate <=> D-Fructose 6-phosphate + D-Glyceraldehyde 3-phosphate. Reaction R01067 (WPG_0251, WPG_0253), as in step 1 of module M00007.
Step 9: D-Fructose 6-phosphate <=> alpha-D-Glucose 6-phosphate. alpha-D-Glucose 6-phosphate <=> D-Fructose 6-phosphate (R13199, EC 5.3.1.9). Catalysed by glucose-6-phosphate isomerase: WPG_1602.
Step 10: alpha-D-Glucose 6-phosphate <=> beta-D-Glucose 6-phosphate (R02739, EC 5.3.1.9). Catalysed by glucose-6-phosphate isomerase: WPG_1602.

[Formaldehyde assimilation, ribulose monophosphate pathway (module M00345, partly present)]
Step 1: D-Ribulose 5-phosphate + Formaldehyde <=> D-arabino-Hex-3-ulose 6-phosphate. Reaction R05338. No gene is listed for this step.
Step 2: D-arabino-Hex-3-ulose 6-phosphate <=> D-Fructose 6-phosphate. Reaction R05339. No gene is listed for this step.
Step 3: D-Fructose 6-phosphate => D-Fructose 1,6-bisphosphate. ATP + D-Fructose 6-phosphate <=> ADP + D-Fructose 1,6-bisphosphate (R00756, EC 2.7.1.11). Catalysed by 6-phosphofructokinase 1: WPG_3305.
Step 4: D-Fructose 1,6-bisphosphate <=> D-Glyceraldehyde 3-phosphate. D-Fructose 1,6-bisphosphate <=> Glycerone phosphate + D-Glyceraldehyde 3-phosphate (R01068, EC 4.1.2.13). Catalysed by fructose-bisphosphate aldolase, class II: WPG_1990.

[Further reactions]
* 2-Dehydro-3-deoxy-6-phospho-D-gluconate <=> D-Glyceraldehyde 3-phosphate + Pyruvate (R05605, EC 4.1.2.14). Catalysed by 2-dehydro-3-deoxyphosphogluconate aldolase / (4S)-4-hydroxy-2-oxoglutarate aldolase: WPG_1052.
* D-Ribose 5-phosphate <=> 5-Phospho-alpha-D-ribose 1-diphosphate. ATP + D-Ribose 5-phosphate <=> AMP + 5-Phospho-alpha-D-ribose 1-diphosphate (R01049, EC 2.7.6.1). Catalysed by ribose-phosphate pyrophosphokinase: WPG_1074.
* 2-Dehydro-3-deoxy-D-gluconate => 2-Dehydro-3-deoxy-6-phospho-D-gluconate. ATP + 2-Dehydro-3-deoxy-D-gluconate <=> ADP + 2-Dehydro-3-deoxy-6-phospho-D-gluconate (R01541, EC 2.7.1.45). Catalysed by 2-dehydro-3-deoxygluconokinase: WPG_1054, WPG_1068.
* D-Glyceraldehyde 3-phosphate => 3-Phospho-D-glycerate. D-Glyceraldehyde 3-phosphate + NADP+ + H2O <=> 3-Phospho-D-glycerate + NADPH + H+ (R01058, EC 1.2.1.9). Catalysed by glyceraldehyde-3-phosphate dehydrogenase (NADP+): WPG_1870.
* D-Fructose 1,6-bisphosphate => D-Fructose 6-phosphate. D-Fructose 1,6-bisphosphate + H2O <=> D-Fructose 6-phosphate + Orthophosphate (R00762, EC 3.1.3.11). Catalysed by fructose-1,6-bisphosphatase I: WPG_1101.
* alpha-D-Glucose 6-phosphate <=> beta-D-Fructose 6-phosphate (R02740, EC 5.3.1.9). Catalysed by glucose-6-phosphate isomerase: WPG_1602.
* D-Glucono-1,5-lactone => D-Gluconic acid. D-Glucono-1,5-lactone + H2O <=> D-Gluconic acid (R01519, EC 3.1.1.17). Catalysed by gluconolactonase: WPG_1282.
* alpha-D-Ribose 1-phosphate <=> D-Ribose 5-phosphate (R01057, EC 5.4.2.2). Catalysed by phosphoglucomutase: WPG_2583.
* 2-Deoxy-D-ribose 5-phosphate <=> D-Glyceraldehyde 3-phosphate. 2-Deoxy-D-ribose 5-phosphate <=> D-Glyceraldehyde 3-phosphate + Acetaldehyde (R01066, EC 4.1.2.4). Catalysed by deoxyribose-phosphate aldolase: WPG_3480.

[Modules complete in this genome]
* PRPP biosynthesis, ribose-5P => PRPP (M00005)
* Pentose phosphate pathway, non-oxidative phase, fructose-6P => ribose-5P (M00007)
